Organism: Salvia bowleyana
Source: MapMan bin assignment (PLAZA 5.0)

Unwinding factor (1):
SalBow8G0331

EIF4F unwinding complex (3):
SalBow4G0492 SalBow7G2594 SalBow5G3615

EIF-iso4F unwinding complex (2):
SalBow3G1986, SalBow1G1788

Poly-A-tail binding factor (2):
SalBow2G0533, SalBow3G3529

RNA-cap-binding factor (1):
SalBow6G3035

MapMan bin: Protein biosynthesis > translation initiation > mRNA loading
Identifier: 17.4.2
Parent bin: Protein biosynthesis > translation initiation
Child terms with annotated genes: Protein biosynthesis > translation initiation > mRNA loading > mRNA unwinding factor (eIF4B) (1); Protein biosynthesis > translation initiation > mRNA loading > eIF4F mRNA unwinding complex (3); Protein biosynthesis > translation initiation > mRNA loading > eIF-iso4F unwinding complex (2); Protein biosynthesis > translation initiation > mRNA loading > mRNA poly-A-tail binding factor (PABP) (2); Protein biosynthesis > translation initiation > mRNA loading > RNA-cap-binding factor (4EHP) (1)
